Glycerolipid metabolism - Limimaricola variabilis
KEGG pathway lvr00561
Organism: Limimaricola variabilis (Prokaryotes > Bacteria > Alphaproteobacteria > Limimaricola)
Derived from the reference map by orthology, which does not show that the pathway is active here.
Class: Metabolism > Lipid metabolism

Reactions
- 1-Acyl-sn-glycerol 3-phosphate => Phosphatidate. Phosphatidate + CoA <=> 1-Acyl-sn-glycerol 3-phosphate + Acyl-CoA (R02241, EC 2.3.1.51). Catalysed by 1-acyl-sn-glycerol-3-phosphate acyltransferase: T8T21_13045.
- UDP-glucose => UDP-6-sulfoquinovose. UDP-glucose + Sulfite <=> UDP-6-sulfoquinovose + H2O (R05775, EC 3.13.1.1). Catalysed by UDP-sulfoquinovose synthase: T8T21_14345.
- Glycerol => sn-Glycerol 3-phosphate. ATP + Glycerol <=> ADP + sn-Glycerol 3-phosphate (R00847, EC 2.7.1.30). Catalysed by glycerol kinase: glpK (T8T21_12765).
- Acyl phosphate + sn-Glycerol 3-phosphate => 1-Acyl-sn-glycerol 3-phosphate. Acyl phosphate + sn-Glycerol 3-phosphate <=> 1-Acyl-sn-glycerol 3-phosphate + Orthophosphate (R12241, EC 2.3.1.275). Catalysed by acyl phosphate:glycerol-3-phosphate acyltransferase: plsY (T8T21_13155).
- 1,2-Diacyl-sn-glycerol => Phosphatidate. ATP + 1,2-Diacyl-sn-glycerol <=> ADP + Phosphatidate (R02240, EC 2.7.1.107). Catalysed by diacylglycerol kinase (ATP): T8T21_15610.
- Digalactosyl-diacylglycerol => 1,2-Diacyl-3-beta-D-galactosyl-sn-glycerol. Digalactosyl-diacylglycerol + H2O <=> 1,2-Diacyl-3-beta-D-galactosyl-sn-glycerol + D-Galactose (R04470, EC 3.2.1.22). Catalysed by alpha-galactosidase: T8T21_16870.
- D-Glyceraldehyde <=> D-Glycerate. D-Glyceraldehyde + NAD+ + H2O <=> D-Glycerate + NADH + H+ (R01752, EC 1.2.1.3). Catalysed by aldehyde dehydrogenase (NAD+): T8T21_12220, T8T21_14180, T8T21_02615.
- D-Glycerate => 2-Phospho-D-glycerate. D-Glycerate + ATP <=> 2-Phospho-D-glycerate + ADP (R08572, EC 2.7.1.165). Catalysed by glycerate 2-kinase: T8T21_14935, T8T21_18900.
- Acyl-[acyl-carrier protein] => Acyl phosphate. Acyl-[acyl-carrier protein] + Orthophosphate <=> Acyl phosphate + Acyl-carrier protein (R12240, EC 2.3.1.274). Catalysed by phosphate acyltransferase: plsX (T8T21_03130).
